Organism: Cognatiyoonia koreensis. Proteins placed by automatic annotation (unreviewed entries).

Sub-pathway: cob(II)yrinate a,c-diamide from sirohydrochlorin (anaerobic route)
Step 6 of 10: cobalt-precorrin-5B (C(1))-methyltransferase (EC 2.1.1.195). Genes: cbiD (SAMN04488515_1232, A0A1I0PJ01)
  Co-precorrin-5B + S-adenosyl-L-methionine = Co-precorrin-6A + S-adenosyl-L-homocysteine [RHEA:26285]

Sub-pathway: adenosylcobalamin from cob(II)yrinate a,c-diamide
Step 2 of 7: corrinoid adenosyltransferase (EC 2.5.1.17). Genes: SAMN04488515_2486 (A0A1I0RCI7), SAMN04488515_3511 (A0A1I0RZQ7)
  2 cob(II)alamin + reduced [electron-transfer flavoprotein] + 2 ATP = 2 adenosylcob(III)alamin + 2 triphosphate + oxidized [electron-transfer flavoprotein] + 3 H(+) [RHEA:28671]
  2 cob(II)yrinate a,c diamide + reduced [electron-transfer flavoprotein] + 2 ATP = 2 adenosylcob(III)yrinate a,c-diamide + 2 triphosphate + oxidized [electron-transfer flavoprotein] + 3 H(+) [RHEA:11528]
Step 5 of 7: adenosylcobinamide-phosphate guanylyltransferase (EC 2.7.7.62); adenosylcobinamide kinase (EC 2.7.1.156). Genes: SAMN04488515_1985 (A0A1I0QKW2)
  adenosylcob(III)inamide phosphate + GTP + H(+) = adenosylcob(III)inamide-GDP + diphosphate [RHEA:22712]
  adenosylcob(III)inamide + GTP = adenosylcob(III)inamide phosphate + GDP + H(+) [RHEA:15765]
  adenosylcob(III)inamide + ATP = adenosylcob(III)inamide phosphate + ADP + H(+) [RHEA:15769]
Step 7 of 7: adenosylcobinamide-GDP ribazoletransferase (EC 2.7.8.26). Genes: cobS (SAMN04488515_1678, A0A1I0Q5E5)
  alpha-ribazole + adenosylcob(III)inamide-GDP = adenosylcob(III)alamin + GMP + H(+) [RHEA:16049]
  alpha-ribazole 5'-phosphate + adenosylcob(III)inamide-GDP = adenosylcob(III)alamin 5'-phosphate + GMP + H(+) [RHEA:23560]

Not placed at a step:
Other members. Genes: SAMN04488515_1231 (A0A1I0PHJ7), cobQ (SAMN04488515_1892, A0A1I0QG77), SAMN04488515_2466 (A0A1I0RC62), SAMN04488515_2467 (A0A1I0RC70), SAMN04488515_2468 (A0A1I0RC80), SAMN04488515_2469 (A0A1I0RCE7), cobD (SAMN04488515_2478, A0A1I0RCE9), SAMN04488515_2470 (A0A1I0RCR5)

Pathway: adenosylcobalamin biosynthesis (cofactor biosynthesis) in Cognatiyoonia koreensis.
